Lysine metabolism in Bacteroides dorei CL02T00C15
Subsystem of AGORA2 Bacteroides dorei CL02T00C15, a genome-scale metabolic model of Bacteroides dorei CL02T00C15, version 2.01. It holds 15 reactions and 19 genes.

1. Lysine biosynthesis AAA pathway 2/AcetylCoA to Lysine (ACCOALYS2)
   N2-Acetyl-L-aminoadipyl-delta-phosphate + NADPH => N2-Acetyl-L-aminoadipate semialdehyde + NADP+ + phosphate  (cytosol)
   Genes: HMPREF1063_RS18860 or WP_007845942.1

2. N2-(D-1-carboxylethyl)-L-lysine:NADP+ oxidoreductase (L-lysine-forming) (CELYSOR)
   H2O + Lysopine + NADP+ <=> H+ + L-lysine + NADPH + Pyruvate  (cytosol)
   Genes: HMPREF1063_RS08200 or proC

3. L-Lysine:NAD+ 6-oxidoreductase (deaminating) (LYS6OR)
   H2O + L-lysine + NAD+ <=> L-allysine + H+ + NADH + Ammonium  (cytosol)
   Genes: WP_007839808.1

4. N6-(L-1,3-Dicarboxypropyl)-L-lysine:NAD+ oxidoreductase (SACCRPOR)
   H2O + NAD+ + L-saccharopinate(1-) <=> L-allysine + L-glutamate + H+ + NADH  (cytosol)
   Genes: WP_007845378.1

5. L,L-diaminopimelate aminotransferase (26DAPLLAT), EC 2.6.1.83
   LL-2,6-Diaminoheptanedioate + 2-Oxoglutarate <=> L-glutamate + H2O + H+ + 2,3,4,5-Tetrahydrodipicolinate  (cytosol)
   Genes: HMPREF1063_RS24200

6. 4-hydroxy-tetrahydrodipicolinate reductase (4HTHDR)
   4-hydroxy-tetrahydrodipicolinate + H+ + NADH <=> H2O + NAD+ + 2,3,4,5-Tetrahydrodipicolinate  (cytosol)
   Genes: 997875.3.2864.peg

7. Lysine 2,3-aminomutase (EC 5.4.3.2) (LYSAM)
   L-lysine <=> (3S)-3,6-Diaminohexanoate  (cytosol)
   Genes: HMPREF1063_RS23865

8. lysine decarboxylase (LYSDC), EC 4.1.1.18
   H+ + L-lysine => 1,5-Diaminopentane + CO2  (cytosol)
   Genes: speA

9. 4-hydroxy-tetrahydrodipicolinate synthase (4HTHDS)
   L-Aspartate 4-semialdehyde + Pyruvate <=> 4-hydroxy-tetrahydrodipicolinate + H2O + H+  (cytosol)
   Genes: 997875.3.3898.peg or 997875.3.70.peg

10. 2,5-Diaminohexanoate:NADP+ oxidoreductase (deaminating) (DAHNTOR)
   2,5-Diaminohexanoate + H2O + NADP+ <=> 2-Amino-5-oxohexanoate + H+ + NADPH + Ammonium  (cytosol)
   Genes: GKD17_RS02020

11. 2,5-Diaminohexanoate:NAD+ oxidoreductase (deaminating) (DAHOR)
   2,5-Diaminohexanoate + H2O + NAD+ <=> 2-Amino-5-oxohexanoate + H+ + NADH + Ammonium  (cytosol)
   Genes: GKD17_RS02020

12. N-acetyl-L,L-diaminopimelate deacetylase (DAPDA), EC 3.5.1.47
   H2O + N6-Acetyl-LL-2,6-diaminoheptanedioate <=> LL-2,6-Diaminoheptanedioate + Acetate  (cytosol)
   Genes: 997875.3.72_17.peg

13. diaminopimelate epimerase (DAPE), EC 5.1.1.7
   LL-2,6-Diaminoheptanedioate <=> meso-2,6-Diaminoheptanedioate  (cytosol)
   Genes: 997875.3.5238.peg

14. diaminopimelate decarboxylase (DAPDC), EC 4.1.1.20
   meso-2,6-Diaminoheptanedioate + H+ => CO2 + L-lysine  (cytosol)
   Genes: HMPREF1063_RS16175 or WP_005847148.1 or WP_007846540.1

15. L-2-Amino-6-oxopimelate conversion to 2,3,4,5-Tetrahydrodipicolinate (spontaneous) (L2A6ODs)
   L-2-Amino-6-oxopimelate => H2O + H+ + 2,3,4,5-Tetrahydrodipicolinate  (cytosol)
   Genes: 997875.3.73_12.peg

Genes: HMPREF1063_RS24200, 997875.3.2864.peg, 997875.3.3898.peg, 997875.3.70.peg, HMPREF1063_RS18860, WP_007845942.1, HMPREF1063_RS08200, proC, GKD17_RS02020, 997875.3.72_17.peg, HMPREF1063_RS16175, WP_005847148.1, WP_007846540.1, 997875.3.5238.peg, 997875.3.73_12.peg, WP_007839808.1, HMPREF1063_RS23865, speA, WP_007845378.1